Organism: Manihot esculenta
Source: MapMan bin assignment (MapMan store resource 540)

Genes assigned to this bin (1):
- LOC110616103 (thioredoxin-like protein CDSP32, chloroplastic)

MapMan bin: Redox homeostasis > thiol-based redox regulation > thioredoxin activities > plastidial thioredoxin (CDSP32)
Identifier: 10.4.3.10
Parent bin: Redox homeostasis > thiol-based redox regulation > thioredoxin activities
